A KEGG organism pathway
Organism: Bacillus weihaiensis (Prokaryotes > Bacteria > Bacilli > Bacillus)
Projected from a reference pathway through KEGG orthologs, so not all of it need apply to this organism.

Reactions
  Ammonia => L-Glutamine. ATP + L-Glutamate + Ammonia <=> ADP + Orthophosphate + L-Glutamine (R00253, EC 6.3.1.2). Catalysed by glutamine synthetase: A9C19_10315, A9C19_10540.
  L-Glutamate <=> Ammonia. L-Glutamate + NAD+ + H2O <=> 2-Oxoglutarate + Ammonia + NADH + H+ (R00243, EC 1.4.1.2). Catalysed by glutamate dehydrogenase: A9C19_07340.
  L-Glutamate <=> Ammonia. L-Glutamate + NADP+ + H2O <=> 2-Oxoglutarate + Ammonia + NADPH + H+ (R00248, EC 1.4.1.13). Catalysed by glutamate synthase (NADPH) large chain: A9C19_08505; glutamate synthase (NADPH) small chain: A9C19_08510.
  L-Glutamine => L-Glutamate. 2 L-Glutamate + NADP+ <=> L-Glutamine + 2-Oxoglutarate + NADPH + H+ (R00114, EC 1.4.1.13). Catalysed by glutamate synthase (NADPH) large chain: A9C19_08505; glutamate synthase (NADPH) small chain: A9C19_08510.
  CO2 => HCO3-. HCO3- + H+ <=> CO2 + H2O (R10092, EC 4.2.1.1). Catalysed by carbonic anhydrase: A9C19_04060.

Compounds on the reference map, across all species
Oxygen; CO2; Ammonia; L-Glutamate; Formate; L-Glutamine; Nitrite; Carbamoyl phosphate; Hydroxylamine; Nitrate; HCO3-; Formamide; Nitric oxide; Nitrogen; Nitrile; Nitrous oxide; Cyanate; Carbamate; Hydrazine; Nitroalkane

Name of this pathway: Nitrogen metabolism - Bacillus weihaiensis
KEGG pathway bwh00910
Class: Metabolism > Energy metabolism

The biological process of the nitrogen cycle is a complex interplay among many microorganisms catalyzing different reactions, where nitrogen is found in various oxidation states ranging from +5 in nitrate to -3 in ammonia. The core nitrogen cycle involves four reduction pathways and two oxidation pathways. Nitrogen fixation is the process of reducing atmospheric molecular nitrogen to ammonia, a biologically useful reduced form incorporated into amino acids and other vital compounds. The ability of fixing atmospheric nitrogen by the nitrogenase enzyme complex is present in restricted prokaryotes (diazotrophs). The other reduction pathways are assimilatory nitrate reduction and dissimilatory nitrate reduction both for conversion to ammonia, and denitrification. Denitrification is a respiration in which nitrate or nitrite is reduced as a terminal electron acceptor under low oxygen or anoxic conditions, producing gaseous nitrogen compounds (N2, NO and N2O) to the atmosphere. The two oxidation pathways are nitrification and anaerobic ammonium oxidation (anammox). Nitrification is the oxidation of ammonia (NH3) with oxygen into nitrite followed by the oxidation of nitrite into nitrate. The first step is performed by ammonia-oxidizing microorganisms (e.g., Nitrosomonas and Nitrosococcus) and the second step by nitrite-oxidizing microorganisms (e.g., Nitrobacter). Anammox is a biochemical process of oxidizing ammonium (NH4+) into dinitrogen gas (N2) using nitrite as an electron acceptor. It occurs in the anammoxosome, a membrane bound compartment inside the cytoplasm, of anammox bacteria (e.g., Planctomycetes).

Related pathways
  Arginine biosynthesis; Alanine, aspartate and glutamate metabolism; Cyanoamino acid metabolism; Glyoxylate and dicarboxylate metabolism; Methane metabolism; Other carbon fixation pathways
